Propanoate metabolism in unclassified Lachnospiraceae (metagenomic species pangenome msp_0740)
Subsystem of Gut microbiome atlas model msp_0740, a genome-scale metabolic model of unclassified Lachnospiraceae (metagenomic species pangenome msp_0740). It holds 9 reactions.
The model file names no subsystems; reactions are grouped by the subsystem or pathway that their identifiers have in BiGG, VMH, KEGG or MetaCyc, so a group may be only a fragment of its pathway.

1. 2-Hydroxybutyrate:NAD+ oxidoreductase (rxn00741), EC 1.1.1.27
   NADH + H+ + 2-Oxobutyrate -> NAD + 2-Hydroxybutyrate  (cytosol)

2. Glycerone-phosphate phospho-lyase (rxn00748), EC 4.2.3.3
   Glycerone-phosphate -> Phosphate + H+ + 2-Oxopropanal  (cytosol)

3. Propane-1,3-diol:NAD+ 1-oxidoreductase (rxn01710), EC 1.1.1.202
   NADH + H+ + Propanal -> NAD + Optal  (cytosol)

4. Lactoyl-CoA hydro-lyase (rxn02123), EC 4.2.1.54
   Lactoyl-CoA <-> H2O + Acrylyl-CoA  (cytosol)

5. Propanoyl-CoA:(acceptor) 2,3-oxidoreductase (rxn06691), EC 1.3.99.3
   Propionyl-CoA + Electron-transferring flavoprotein <-> Acrylyl-CoA + Reduced electron-transferring flavoprotein  (cytosol)

6. 2-Hydroxybutane-1,2,3-tricarboxylate hydro-lyase (rxn03060), EC 4.2.1.79
   2-Methylcitrate <-> H2O + cis-2-Methylaconitate  (cytosol)

7. acetyl-CoA:phosphate acetyltransferase (rxn00670), EC 2.3.1.8
   Phosphate + H+ + Propionyl-CoA <-> CoA + Propionyl phosphate  (cytosol)

8. ATP:acetate phosphotransferase (rxn00985), EC 2.7.2.1, 2.7.2.15
   ADP + Propionyl phosphate -> ATP + H+ + Propionate  (cytosol)

9. Acetyl-CoA:propanoate CoA-transferase (rxn01056), EC 2.8.3.1
   Propionate + Lactoyl-CoA <-> Propionyl-CoA + L-Lactate  (cytosol)